AGORA2 Agrobacterium tumefaciens F2: Tyrosine metabolism
Organism: Agrobacterium tumefaciens F2
10 reactions and 24 genes.

1. 3, 4-Dihydroxyphenylethyleneglycol:NAD+ Oxidoreductase (34DHOXPEGOX), EC 1.1.1.1
   3,4-Dihydroxymandelaldehyde + proton + Nicotinamide adenine dinucleotide - reduced <-> 3,4-Dihydroxyphenylethyleneglycol + Nicotinamide adenine dinucleotide  (cytosol)
   Genes: g.23531.CDS.1894 or g.23531.CDS.2512 or g.23531.CDS.4212 or g.23531.CDS.881 or g.23531.CDS.1262 or g.23531.CDS.2144 or g.23531.CDS.1385 or g.23531.CDS.1143 or g.23531.CDS.910

2. 5 carboxy 2 oxohept 3 enedioate decarboxylation (5C2O3EDDC), EC 4.1.1.68
   5-Carboxy-2-oxohept-3-enedioate + proton -> 2-Hydroxyhepta-2-4-dienedioate + Carbon dioxide  (cytosol)
   Genes: g.23531.CDS.66

3. 2-hydroxyhepta-2,4-diene-1,7-dioate isomerase (HHDDI), EC 4.1.1.68
   2-Hydroxyhepta-2-4-dienedioate <-> 2-Oxohept-3-ene-1,7-dioate  (cytosol)
   Genes: g.23531.CDS.66

4. Arogenate dehydrogenase (NAD+) (L_AROND), EC 1.3.1.43
   L-Arogenate + Nicotinamide adenine dinucleotide <-> Carbon dioxide + Nicotinamide adenine dinucleotide - reduced + L-tyrosine  (cytosol)
   Genes: 1050720.3.peg.3077

5. L tyrosine phenol lyase deaminating pyruvate forming (TYRL), EC 4.1.99.19
   Water + L-tyrosine -> Ammonium + Phenol + Pyruvate  (cytosol)

6. Tyrosine Transaminase (TYRTA), EC 2.6.1.1, 2.6.1.5, 2.6.1.57, 2.6.1.9
   2-Oxoglutarate + L-tyrosine <-> 3-(4-hydroxyphenyl)pyruvate + L-glutamate  (cytosol)
   Genes: (g.23531.CDS.3404 or g.23531.CDS.1343 or g.23531.CDS.1756 or g.23531.CDS.2197 or g.23531.CDS.2887 or g.23531.CDS.577 or g.23531.CDS.373) or (g.23531.CDS.2232 and (g.23531.CDS.2232 or g.23531.CDS.3809))

7. 4-Hydroxyphenylpyruvate:Oxygen Oxidoreductase (34HPPOR), EC 1.13.11.27
   3-(4-hydroxyphenyl)pyruvate + O2 -> Carbon dioxide + homogentisate  (cytosol)
   Genes: (g.23531.CDS.4533 or g.23531.CDS.4811) or (g.23531.CDS.4533 or g.23531.CDS.4811)

8. Homogentisate:Oxygen 1, 2-Oxidoreductase (Decyclizing) (HGNTOR), EC 1.13.11.5
   homogentisate + O2 -> 4-maleylacetoacetate + proton  (cytosol)
   Genes: g.23531.CDS.5157

9. prephenate dehydrogenase (PPND), EC 1.3.1.12
   Nicotinamide adenine dinucleotide + Prephenate -> 3-(4-hydroxyphenyl)pyruvate + Carbon dioxide + Nicotinamide adenine dinucleotide - reduced  (cytosol)
   Genes: 1050720.3.peg.3077

10. PrephenateNADP+ oxidoreductase(decarboxylating) (PPND2), EC 1.3.1.13
   Nicotinamide adenine dinucleotide phosphate + Prephenate -> 3-(4-hydroxyphenyl)pyruvate + Carbon dioxide + Nicotinamide adenine dinucleotide phosphate - reduced  (cytosol)
   Genes: g.23531.CDS.3710